NAD(+) biosynthesis in Treponema primitia ZAS-2

Class: Cofactor biosynthesis. Proteins placed by automatic annotation (unreviewed entries).

Sub-pathway: iminoaspartate from L-aspartate (dehydrogenase route)
Step 1 of 1: aspartate dehydrogenase (EC 1.4.1.21). Genes: nadX (TREPR_0938, F5YI60)
  L-aspartate + NADP(+) + H2O = oxaloacetate + NH4(+) + NADPH + H(+) [RHEA:11784]
  L-aspartate + NAD(+) + H2O = oxaloacetate + NH4(+) + NADH + H(+) [RHEA:11788]

Sub-pathway: nicotinate D-ribonucleotide from nicotinate
Step 1 of 1: nicotinate phosphoribosyltransferase (EC 6.3.4.21). Genes: TREPR_3491 (F5YIY1)
  5-phospho-alpha-D-ribose 1-diphosphate + nicotinate + ATP + H2O = nicotinate beta-D-ribonucleotide + ADP + phosphate + diphosphate [RHEA:36163]

Sub-pathway: deamido-NAD(+) from nicotinate D-ribonucleotide
Step 1 of 1: nicotinate-nucleotide adenylyltransferase (EC 2.7.7.18). Genes: nadD (TREPR_3452, F5YJG9)
  nicotinate beta-D-ribonucleotide + ATP + H(+) = deamido-NAD(+) + diphosphate [RHEA:22860]

Sub-pathway: NAD(+) from deamido-NAD(+) (L-Gln route)
Step 1 of 1: NAD(+) synthase (glutamine-hydrolyzing) (EC 6.3.5.1). Genes: nadE (TREPR_1350, F5YQU1)
  deamido-NAD(+) + L-glutamine + ATP + H2O = L-glutamate + AMP + diphosphate + NAD(+) + H(+) [RHEA:24384]
